Organism: Adineta ricciae. Proteins placed by automatic annotation (unreviewed entries).

Sub-pathway: phosphatidylethanolamine from CDP-diacylglycerol
Step 2 of 2: phosphatidylserine decarboxylase (EC 4.1.1.65). Genes: XAT740_LOCUS16011 (A0A814KXV2)
  a 1,2-diacyl-sn-glycero-3-phospho-L-serine + H(+) = a 1,2-diacyl-sn-glycero-3-phosphoethanolamine + CO2 [RHEA:20828]

Not placed at a step:
Other members. Genes: XAT740_LOCUS7881 (A0A813ZEF4), XAT740_LOCUS25103 (A0A814GJW5), XAT740_LOCUS13305 (A0A814GY33), XAT740_LOCUS13268 (A0A814GY43), XAT740_LOCUS2368 (A0A814NLU3), XAT740_LOCUS20175 (A0A814RNJ8), XAT740_LOCUS8984 (A0A814THA4), XAT740_LOCUS25049 (A0A814YBQ3), XAT740_LOCUS35830 (A0A815N4N8), XAT740_LOCUS36008 (A0A815NQH2)

Pathway: phosphatidylethanolamine biosynthesis (phospholipid metabolism) in Adineta ricciae.
